Organism: Physcomitrium patens. PlantSEED functional roles with their genes and reactions; genes were assigned by protein similarity to curated Arabidopsis enzymes.

5-methyltetrahydropteroyltriglutamate--homocysteine methyltransferase (EC 2.1.1.14)
  genes: Phpat.021G011500.1, Phpat.026G026400.1, Phpat.018G071500.1, Phpat.003G114600.1
  Homocysteine + 5-Methyltetrahydropteroyltri-L-glutamate => L-Methionine + tetrahydropteroyl tri-L-glutamate
  Homocysteine + 5-Methyltetrahydrofolate => L-Methionine + Tetrahydrofolate
Dihydrofolate reductase (EC 1.5.1.3)
  genes: Phpat.014G085600.1
  NADP + Tetrahydrofolate <=> NADPH + H+ + Dihydrofolate
5,10-methylenetetrahydrofolate reductase (EC 1.5.1.20)
  genes: Phpat.010G090500.1, Phpat.024G002900.1
  NAD + 5-Methyltetrahydrofolate <=> NADH + H+ + 5-10-Methylenetetrahydrofolate
Serine hydroxymethyltransferase (EC 2.1.2.1)
  genes: Phpat.001G111000.1, Phpat.014G034900.1, Phpat.015G027900.1, Phpat.004G042600.1, Phpat.009G051300.1, Phpat.004G079200.1, Phpat.012G055900.1, Phpat.013G002200.1, Phpat.013G002400.1
  H2O + Glycine + 5-10-Methylenetetrahydrofolate <=> L-Serine + Tetrahydrofolate
Formate--tetrahydrofolate ligase (EC 6.3.4.3)
  genes: Phpat.015G077600.1
  ATP + Formate + Tetrahydrofolate <=> ADP + Phosphate + 10-Formyltetrahydrofolate
  ADP + Phosphate + FORMYL-THF-GLU-N <=> ATP + Formate + THF-GLU-N
Methenyltetrahydrofolate cyclohydrolase (EC 3.5.4.9)
  genes: Phpat.011G095500.1, Phpat.007G050200.1, Phpat.022G047200.1, Phpat.007G006400.1
  H2O + 5-10-Methenyltetrahydrofolate <=> H+ + 10-Formyltetrahydrofolate
  H2O + CPD-5727 <=> FORMYL-THF-GLU-N
Methylenetetrahydrofolate dehydrogenase (NADP+) (EC 1.5.1.5)
  genes: Phpat.011G095500.1, Phpat.007G050200.1, Phpat.022G047200.1, Phpat.007G006400.1
  NADP + 5-10-Methylenetetrahydrofolate <=> NADPH + 5-10-Methenyltetrahydrofolate
5,10-methenyltetrahydrofolate to 5-formyltetrahydrofolate hydrolase
  genes: Phpat.001G111000.1, Phpat.014G034900.1, Phpat.015G027900.1, Phpat.004G042600.1, Phpat.009G051300.1, Phpat.004G079200.1, Phpat.012G055900.1, Phpat.013G002200.1, Phpat.013G002400.1
  H2O + 5-10-Methenyltetrahydrofolate <=> H+ + 5-Formyltetrahydrofolate
5-formyltetrahydrofolate cyclo-ligase (EC 6.3.3.2)
  genes: Phpat.012G078100.1, Phpat.003G125400.1
  ATP + 5-Formyltetrahydrofolate => ADP + Phosphate + 5-10-Methenyltetrahydrofolate
Aminomethyltransferase (glycine cleavage system T protein) (EC 2.1.2.10)
  genes: Phpat.004G053800.1, Phpat.012G033400.1
  NAD + Glycine + Tetrahydrofolate <=> NADH + CO2 + NH3 + 5-10-Methylenetetrahydrofolate
Dihydrolipoamide dehydrogenase of glycine cleavage system, L protein (EC 1.8.1.4)
  genes: Phpat.014G104900.1, Phpat.017G052600.1
  NAD + Glycine + Tetrahydrofolate <=> NADH + CO2 + NH3 + 5-10-Methylenetetrahydrofolate
Glycine cleavage system H protein
  genes: Phpat.019G039900.1, Phpat.008G060500.1
  NAD + Glycine + Tetrahydrofolate <=> NADH + CO2 + NH3 + 5-10-Methylenetetrahydrofolate
Glycine dehydrogenase [decarboxylating] (glycine cleavage system P protein) (EC 1.4.4.2)
  genes: Phpat.027G022000.1, Phpat.016G016600.1, Phpat.016G016500.1
  NAD + Glycine + Tetrahydrofolate <=> NADH + CO2 + NH3 + 5-10-Methylenetetrahydrofolate
Thymidylate synthase (EC 2.1.1.45)
  genes: Phpat.014G085600.1
  5-10-Methylenetetrahydrofolate + dUMP => dTMP + Dihydrofolate

PlantSEED subsystem: Folate-mediated one-carbon metabolism.
Class: Cofactors
MetaCyc pathways covered: folate transformations II